Pyrimidine synthesis in Eikenella corrodens ATCC 23834
Subsystem of AGORA2 Eikenella corrodens ATCC 23834, a genome-scale metabolic model of Eikenella corrodens ATCC 23834, version 2.01. It holds 9 reactions and 16 genes.

1. Carbamoyl-Phosphate Synthase (Glutamine-Hydrolysing) (CBPS), EC 6.3.5.5
   2 ATP + L-glutamine + Water + Bicarbonate => 2 ADP + Carbamoyl phosphate + L-glutamate + 2 proton + hydrogenphosphate  (cytosol)
   Genes: 546274.4.1668_4.peg or 546274.4.1965_1.peg

2. aspartate carbamoyltransferase (ASPCT), EC 2.1.3.2
   L-aspartate + Carbamoyl phosphate => N-Carbamoyl-L-aspartate + proton + hydrogenphosphate  (cytosol)
   Genes: 546274.4.1901_5.peg

3. Dihydroorotase (DHORTS), EC 3.5.2.3
   (S)-dihydroorotate + Water <=> N-Carbamoyl-L-aspartate + proton  (cytosol)
   Genes: 546274.4.255_6.peg

4. CTP Synthase (Glutamine) (CTPS2), EC 6.3.4.2
   ATP + L-glutamine + Water + UTP => ADP + CTP + L-glutamate + 2 proton + hydrogenphosphate  (cytosol)
   Genes: 546274.4.2187_19.peg

5. Fumarate dependent DHORD (DHORDfum), EC 1.3.98.1
   (S)-dihydroorotate + Fumarate => Orotate + Succinate  (cytosol)
   Genes: 546274.4.peg.1415

6. Orotidine-5-phosphate pyrophosphate phosphoribosyltransferase (OROTPT), EC 2.4.2.10
   Orotate + 5-Phospho-alpha-D-ribose 1-diphosphate => Orotidine 5-phosphate + Diphosphate  (cytosol)
   Genes: 546274.4.1486_13.peg

7. Orotidine-5-Phosphate Decarboxylase (OMPDC), EC 4.1.1.23
   proton + Orotidine 5-phosphate => Carbon dioxide + UMP  (cytosol)
   Genes: 546274.4.1615_14.peg

8. thymidine kinase GTPThymidine (TMDK2), EC 2.7.1.21
   GTP + Thymidine => dTMP + GDP + proton  (cytosol)

9. yUMP synthetase (YUMPS), EC 4.2.1.70
   alpha-D-Ribose 5-phosphate + uracil <=> Water + Pseudouridine 5-phosphate  (cytosol)
   Genes: (g.2194.peg.924 and (g.2194.peg.664 or g.2194.peg.892)) or (unknown gene and g.2194.peg.382 and g.2194.peg.2140 and g.2194.peg.1405 and g.2194.peg.2087 and g.2194.peg.48)

Genes: 546274.4.1901_5.peg, 546274.4.1668_4.peg, 546274.4.1965_1.peg, 546274.4.2187_19.peg, 546274.4.peg.1415, 546274.4.255_6.peg, 546274.4.1615_14.peg, 546274.4.1486_13.peg, g.2194.peg.924, g.2194.peg.664, g.2194.peg.892, g.2194.peg.382, g.2194.peg.2140, g.2194.peg.1405, g.2194.peg.2087, g.2194.peg.48